Organism: Solanum tuberosum
Source: MapMan bin assignment (Mercator4 v7, UniTato)

Factor *(EF-Tu) (4):
Soltu.DM.03G025720, Soltu.DM.06G026920, Soltu.DM.09G022340, Soltu.DM.06G000650

Factor *(EF-Ts) (2):
Soltu.DM.07G007490 Soltu.DM.12G028920

Factor *(EF-G) (2):
Soltu.DM.08G025470, Soltu.DM.01G031330

Factor *(EF-P) (2):
Soltu.DM.01G014740, Soltu.DM.10G018610

MapMan bin: Protein biosynthesis > organellar translation machinery > translation elongation
Identifier: 17.6.5
Parent bin: Protein biosynthesis > organellar translation machinery
Child terms with annotated genes: Protein biosynthesis > organellar translation machinery > translation elongation > elongation factor *(EF-Tu) (4); Protein biosynthesis > organellar translation machinery > translation elongation > elongation factor *(EF-Ts) (2); Protein biosynthesis > organellar translation machinery > translation elongation > elongation factor *(EF-G) (2); Protein biosynthesis > organellar translation machinery > translation elongation > elongation factor *(EF-P) (2)
